Pathway: glyoxalase metabolic pathway
Species: Ictidomys tridecemlineatus
Database: Rat Genome Database Pathway Ontology annotations
Description: The glyoxalase pathway is the main detoxifying  route to protect against the harmful effects of methylglyoxal (MG). The highly reactive dicarbonyl compound is primarily a by-product of glycolysis, but  it can also result as a by-product of fatty acid and protein metabolism. MG is also known as pyruvaldehyde or 2-oxopropanol.
Identifier: PW:0002615
Parent terms: is a glyoxylate and dicarboxylate metabolic pathway
Evidence codes: ISO sequence orthology

Genes annotated directly (3):
- Glo1 (glyoxalase I): ISO from SMPDB
- Ldhd (lactate dehydrogenase D): ISO from SMPDB
- Hagh (hydroxyacylglutathione hydrolase): ISO from SMPDB
